Malonyl-CoA biosynthesis in Bergeyella cardium

Class: Lipid metabolism. Proteins placed by automatic annotation (unreviewed entries).

Sub-pathway: malonyl-CoA from acetyl-CoA
Step 1 of 1: biotin carboxylase (EC 6.3.4.14). Genes: accC (DBX24_04695, A0A6P1QWX9)
  N(6)-biotinyl-L-lysyl-[protein] + hydrogencarbonate + ATP = N(6)-carboxybiotinyl-L-lysyl-[protein] + ADP + phosphate + H(+) [RHEA:13501]
Step 1 of 1: acetyl-CoA carboxytransferase (EC 2.1.3.15). Genes: accA (DBX24_02935, A0A6P1QV49), accD (DBX24_03775, A0A6P1QV87)
  N(6)-carboxybiotinyl-L-lysyl-[protein] + acetyl-CoA = N(6)-biotinyl-L-lysyl-[protein] + malonyl-CoA [RHEA:54728]
